TRNA-queuosine biosynthesis in Actinotignum schaalii FB123-CNA-2

Class: tRNA modification. Proteins placed by automatic annotation (unreviewed entries).

Member: tRNA-guanosine(34) preQ1 transglycosylase (EC 2.4.2.29). Genes: tgt (HMPREF9237_00358, S2VP63)
  7-aminomethyl-7-carbaguanine + guanosine(34) in tRNA = 7-aminomethyl-7-carbaguanosine(34) in tRNA + guanine [RHEA:24104]
